# Chromatin organisation > organelle machinery

Organism: Malus domestica
Source: MapMan bin assignment (PLAZA 5.0)

Chromatin organisation > organelle machinery > SWI-B chromatin-remodeling complexes (2):
- MD02G1231800
- MD07G1081700

Chromatin organisation > organelle machinery > plastid nucleoid-associated activities (4):
- MD02G1241700
- MD13G1101900
- MD07G1075000
- MD16G1102400

Identifier: 12.6
Parent bin: Chromatin organisation
Child terms with annotated genes: Chromatin organisation > organelle machinery > SWI-B chromatin-remodeling complexes (2); Chromatin organisation > organelle machinery > plastid nucleoid-associated activities (4)
